MapMan bin: RNA processing > RNA 5'-end capping > CBP80-CBP20 mRNA Cap-Binding complex (CBC)
Species: Glycine max
Database: MapMan bin assignment (PLAZA 5.0)
Identifier: 16.1.3
Parent bin: RNA processing > RNA 5'-end capping
Child terms with annotated genes: RNA processing > RNA 5'-end capping > CBP80-CBP20 mRNA Cap-Binding complex (CBC) > component CBP80 (2); RNA processing > RNA 5'-end capping > CBP80-CBP20 mRNA Cap-Binding complex (CBC) > component CBP20 (2)

RNA processing > RNA 5'-end capping > CBP80-CBP20 mRNA Cap-Binding complex (CBC) > component CBP80 (2):
LOC100791079, LOC100811738

RNA processing > RNA 5'-end capping > CBP80-CBP20 mRNA Cap-Binding complex (CBC) > component CBP20 (2):
- LOC100789535 (nuclear cap-binding protein subunit 2-like protein)
- LOC100776217 (nuclear cap-binding protein subunit 2)
